# C1orf198
Organism: Homo sapiens
Evidence: text mining, prediction, high-throughput screens or automatic expansion of pathway diagrams; not curated as such by hand
Identifier: Q9H425
Protein name: Uncharacterized protein C1orf198

Text-mined or predicted regulation:
TP53 (Cellular tumor antigen p53) regulates transcription of C1orf198 [PAZAR, DoRothEA confidence D; PMID 21394211]
Transcription factors without a cited paper, each regulates transcription of C1orf198: CTCF, EP300, RAD21 [ENCODE-distal]; E2F1, EGR1, ESR1, MITF, STAT1, TFAP2C [PAZAR, DoRothEA confidence D]; FOSL2, NR3C1 [ENCODE-proximal]